L-threonine degradation via oxydo-reductase pathway in Duganella vulcania

Class: Amino-acid degradation. Proteins placed by automatic annotation (unreviewed entries).

Sub-pathway: glycine from L-threonine
Step 2 of 2: glycine C-acetyltransferase (EC 2.3.1.29). Genes: kbl (GTP81_03570, A0A845GHS4)
  glycine + acetyl-CoA = (2S)-2-amino-3-oxobutanoate + CoA [RHEA:20736]
